L-lysine degradation via saccharopine pathway in Rhodnius neglectus

Class: Amino-acid degradation. Proteins placed by automatic annotation (unreviewed entries).

Other members. Genes: A0A0N7Z8Z0, A0A0P4VM99
